Protein homeostasis > protein quality control > ER Quality Control (ERQC) machinery > BiP chaperone system > ERdj3B-BiP-SDF2 chaperone complex
Digitaria exilis, MapMan bin assignment (PLAZA 5.0)

Identifier: 19.1.1.2.1
Parent bin: Protein homeostasis > protein quality control > ER Quality Control (ERQC) machinery > BiP chaperone system
Child terms with annotated genes: Protein homeostasis > protein quality control > ER Quality Control (ERQC) machinery > BiP chaperone system > ERdj3B-BiP-SDF2 chaperone complex > chaperone component BiP (8); Protein homeostasis > protein quality control > ER Quality Control (ERQC) machinery > BiP chaperone system > ERdj3B-BiP-SDF2 chaperone complex > co-chaperone component ERdj3a (2); Protein homeostasis > protein quality control > ER Quality Control (ERQC) machinery > BiP chaperone system > ERdj3B-BiP-SDF2 chaperone complex > component SDF2 (4)

Protein homeostasis > protein quality control > ER Quality Control (ERQC) machinery > BiP chaperone system > ERdj3B-BiP-SDF2 chaperone complex > chaperone component BiP (8):
- Dexi2A01G0012540
- Dexi3A01G0012600
- Dexi3B01G0013600
- Dexi2B01G0011770
- Dexi4A01G0020960
- Dexi4B01G0020370
- Dexi3B01G0012790
- Dexi3A01G0013330

Protein homeostasis > protein quality control > ER Quality Control (ERQC) machinery > BiP chaperone system > ERdj3B-BiP-SDF2 chaperone complex > co-chaperone component ERdj3a (2):
Dexi3B01G0012270, Dexi3A01G0012190

Protein homeostasis > protein quality control > ER Quality Control (ERQC) machinery > BiP chaperone system > ERdj3B-BiP-SDF2 chaperone complex > component SDF2 (4):
- Dexi6A01G0009930
- Dexi6A01G0014730
- Dexi6B01G0008820
- Dexi6B01G0013020
